A KEGG organism pathway
Organism: Sinorhizobium garamanticum (Prokaryotes > Bacteria > Alphaproteobacteria > Sinorhizobium)
Projected from a reference pathway through KEGG orthologs, so not all of it need apply to this organism.

[Reaction sequence 1 (genes listed for only part of it)]
1. D-Erythrose 4-phosphate <=> 4-Phospho-D-erythronate. Reaction R01825. No gene is listed for this step.
2. 4-Phospho-D-erythronate <=> 2-Oxo-3-hydroxy-4-phosphobutanoate. Reaction R04210. No gene is listed for this step.
3. 2-Oxo-3-hydroxy-4-phosphobutanoate <=> O-Phospho-4-hydroxy-L-threonine. O-Phospho-4-hydroxy-L-threonine + 2-Oxoglutarate <=> 2-Oxo-3-hydroxy-4-phosphobutanoate + L-Glutamate (R05085, EC 2.6.1.52). Catalysed by phosphoserine aminotransferase: PZN02_001836.
4. O-Phospho-4-hydroxy-L-threonine => 2-Amino-3-oxo-4-phosphonooxybutyrate. O-Phospho-4-hydroxy-L-threonine + NAD+ <=> 2-Amino-3-oxo-4-phosphonooxybutyrate + NADH + H+ (R05681, EC 1.1.1.262). Catalysed by 4-hydroxythreonine-4-phosphate dehydrogenase: pdxA (PZN02_003977).
5. 2-Amino-3-oxo-4-phosphonooxybutyrate => 3-Amino-2-oxopropyl phosphate. 2-Amino-3-oxo-4-phosphonooxybutyrate <=> 3-Amino-2-oxopropyl phosphate + CO2 (R07406, EC 1.1.1.262). Catalysed by 4-hydroxythreonine-4-phosphate dehydrogenase: pdxA.
6. 3-Amino-2-oxopropyl phosphate => Pyridoxine phosphate. 3-Amino-2-oxopropyl phosphate + 1-Deoxy-D-xylulose 5-phosphate <=> Pyridoxine phosphate + Orthophosphate + 2 H2O (R05838, EC 2.6.99.2). Catalysed by pyridoxine 5-phosphate synthase: PZN02_002619.
7. Pyridoxine phosphate => Pyridoxal phosphate. Pyridoxine phosphate + Oxygen <=> Hydrogen peroxide + Pyridoxal phosphate (R00278, EC 1.4.3.5). Catalysed by pyridoxamine 5'-phosphate oxidase: pdxH (PZN02_000302).

[Further reactions]
- O-Phospho-4-hydroxy-L-threonine => 4-Hydroxy-L-threonine. O-Phospho-4-hydroxy-L-threonine + H2O <=> 4-Hydroxy-L-threonine + Orthophosphate (R05086, EC 4.2.3.1). Catalysed by threonine synthase: thrC (PZN02_000272).
- Pyridoxal => Pyridoxal phosphate. ATP + Pyridoxal <=> ADP + Pyridoxal phosphate (R00174, EC 2.7.1.35). Catalysed by pyridoxine kinase: pdxY (PZN02_001274).
- Pyridoxine <=> Pyridoxal. Pyridoxine + Oxygen <=> Pyridoxal + Hydrogen peroxide (R01711, EC 1.4.3.5). Catalysed by pyridoxamine 5'-phosphate oxidase: pdxH.
- Pyridoxine => Pyridoxine phosphate. ATP + Pyridoxine <=> ADP + Pyridoxine phosphate (R01909, EC 2.7.1.35). Catalysed by pyridoxine kinase: pdxY.
- Pyridoxamine phosphate => Pyridoxal phosphate. Pyridoxamine phosphate + H2O + Oxygen <=> Pyridoxal phosphate + Ammonia + Hydrogen peroxide (R00277, EC 1.4.3.5). Catalysed by pyridoxamine 5'-phosphate oxidase: pdxH.
- Pyridoxamine <=> Pyridoxal. Pyridoxamine + H2O + Oxygen <=> Pyridoxal + Ammonia + Hydrogen peroxide (R01710, EC 1.4.3.5). Catalysed by pyridoxamine 5'-phosphate oxidase: pdxH.
- Pyridoxamine => Pyridoxamine phosphate. ATP + Pyridoxamine <=> ADP + Pyridoxamine phosphate (R02493, EC 2.7.1.35). Catalysed by pyridoxine kinase: pdxY.

Name of this pathway: Vitamin B6 metabolism - Sinorhizobium garamanticum
KEGG pathway egi00750
Class: Metabolism > Metabolism of cofactors and vitamins
